Amino acid metabolism > degradation > cysteine
Eragrostis curvula, MapMan bin assignment (PLAZA 5.0)

Identifier: 4.2.6
Parent bin: Amino acid metabolism > degradation
Child terms with annotated genes: Amino acid metabolism > degradation > cysteine > mercaptopyruvate sulfurtransferase (4); Amino acid metabolism > degradation > cysteine > sulfur dioxygenase (2); Amino acid metabolism > degradation > cysteine > cysteine desulfhydrase (4)

Amino acid metabolism > degradation > cysteine > mercaptopyruvate sulfurtransferase (4):
EJB05_00462, EJB05_24449, EJB05_24474, EJB05_45686

Amino acid metabolism > degradation > cysteine > sulfur dioxygenase (2):
EJB05_17512 EJB05_52023

Amino acid metabolism > degradation > cysteine > cysteine desulfhydrase (4):
EJB05_30957, EJB05_30960, EJB05_54080, EJB05_54084
